A KEGG organism pathway
Organism: Magnetospirillum gryphiswaldense MSR-1 (Prokaryotes > Bacteria > Alphaproteobacteria > Magnetospirillum)
Projected from a reference pathway through KEGG orthologs, so not all of it need apply to this organism.

[Reactions]
  Methylphosphonate => alpha-D-Ribose 1-methylphosphonate 5-triphosphate. ATP + Methylphosphonate <=> alpha-D-Ribose 1-methylphosphonate 5-triphosphate + Adenine (R10185, EC 2.7.8.37). Catalysed by alpha-D-ribose 1-methylphosphonate 5-triphosphate synthase subunit PhnL: phnL (MSR1_00930); alpha-D-ribose 1-methylphosphonate 5-triphosphate synthase subunit PhnI: phnI (MSR1_00900); alpha-D-ribose 1-methylphosphonate 5-triphosphate synthase subunit PhnH: phnH (MSR1_00890); alpha-D-ribose 1-methylphosphonate 5-triphosphate synthase subunit PhnG: phnG (MSR1_00880).
  alpha-D-Ribose 1-methylphosphonate 5-triphosphate => alpha-D-Ribose 1-methylphosphonate 5-phosphate. alpha-D-Ribose 1-methylphosphonate 5-triphosphate + H2O <=> alpha-D-Ribose 1-methylphosphonate 5-phosphate + Diphosphate (R10186, EC 3.6.1.63). Catalysed by alpha-D-ribose 1-methylphosphonate 5-triphosphate diphosphatase: phnM (MSR1_00940).
  alpha-D-Ribose 1-methylphosphonate 5-phosphate => Methane + alpha-D-Ribose 1,2-cyclic phosphate 5-phosphate. alpha-D-Ribose 1-methylphosphonate 5-phosphate + S-Adenosyl-L-methionine + Reduced acceptor <=> alpha-D-Ribose 1,2-cyclic phosphate 5-phosphate + Methane + L-Methionine + 5'-Deoxyadenosine + Acceptor (R10204, EC 4.7.1.1). Catalysed by alpha-D-ribose 1-methylphosphonate 5-phosphate C-P lyase: phnJ (MSR1_00910).
  alpha-D-Ribose 1,2-cyclic phosphate 5-phosphate => D-Ribose 1,5-bisphosphate. alpha-D-Ribose 1,2-cyclic phosphate 5-phosphate + H2O <=> D-Ribose 1,5-bisphosphate (R10205, EC 3.1.4.55). Catalysed by phosphoribosyl 1,2-cyclic phosphate phosphodiesterase: MSR1_11350.

Name of this pathway: Phosphonate and phosphinate metabolism - Magnetospirillum gryphiswaldense MSR-1
KEGG pathway mgry00440
Class: Metabolism > Metabolism of other amino acids
